A KEGG organism pathway
Organism: Methylomonas methanica (Prokaryotes > Bacteria > other Gammaproteobacteria > Methylomonas)
Derived from the reference map by orthology, which does not show that the pathway is active here.

[Reaction sequence 1]
1) Phosphatidate => CDP-diacylglycerol. CTP + Phosphatidate <=> Diphosphate + CDP-diacylglycerol (R01799, EC 2.7.7.41). Catalysed by phosphatidate cytidylyltransferase: Metme_1639.
2) CDP-diacylglycerol => Phosphatidylserine. CDP-diacylglycerol + L-Serine <=> CMP + Phosphatidylserine (R01800, EC 2.7.8.8). Catalysed by CDP-diacylglycerol---serine O-phosphatidyltransferase: Metme_0946.
3) Phosphatidylserine => Phosphatidylethanolamine. Phosphatidylserine <=> Phosphatidylethanolamine + CO2 (R02055, EC 4.1.1.65). Catalysed by phosphatidylserine decarboxylase: Metme_3937.

[Further reactions]
* 1,2-Diacyl-sn-glycerol => Phosphatidate. ATP + 1,2-Diacyl-sn-glycerol <=> ADP + Phosphatidate (R02240, EC 2.7.1.107). Catalysed by diacylglycerol kinase (ATP): Metme_1838.
* sn-Glycero-3-phosphocholine => sn-Glycerol 3-phosphate + Choline. sn-Glycero-3-phosphocholine + H2O <=> Choline + sn-Glycerol 3-phosphate (R01030, EC 3.1.4.46). Catalysed by glycerophosphoryl diester phosphodiesterase: Metme_2986, Metme_3493.
* sn-Glycerol 3-phosphate <=> Glycerone phosphate. sn-Glycerol 3-phosphate + NAD+ <=> Glycerone phosphate + NADH + H+ (R00842, EC 1.1.1.94). Catalysed by glycerol-3-phosphate dehydrogenase (NAD(P)+): Metme_0270.
* 1-Acyl-sn-glycerol 3-phosphate => Phosphatidate. Phosphatidate + CoA <=> 1-Acyl-sn-glycerol 3-phosphate + Acyl-CoA (R02241, EC 2.3.1.51). Catalysed by 1-acyl-sn-glycerol-3-phosphate acyltransferase: Metme_4537.
* sn-Glycerol 3-phosphate <=> Glycerone phosphate. sn-Glycerol 3-phosphate + NADP+ <=> Glycerone phosphate + NADPH + H+ (R00844, EC 1.1.1.94). Catalysed by glycerol-3-phosphate dehydrogenase (NAD(P)+): Metme_0270.
* sn-Glycerol 3-phosphate => 1-Acyl-sn-glycerol 3-phosphate. Acyl phosphate + sn-Glycerol 3-phosphate <=> 1-Acyl-sn-glycerol 3-phosphate + Orthophosphate (R12241, EC 2.3.1.275). Catalysed by acyl phosphate:glycerol-3-phosphate acyltransferase: Metme_0752.
* Ethanolamine <=> Acetaldehyde. Ethanolamine <=> Acetaldehyde + Ammonia (R00749, EC 4.3.1.7). Catalysed by ethanolamine ammonia-lyase large subunit: Metme_3004; ethanolamine ammonia-lyase small subunit: Metme_3003.
* sn-Glycero-3-phosphoethanolamine => Ethanolamine + sn-Glycerol 3-phosphate. sn-Glycero-3-phosphoethanolamine + H2O <=> Ethanolamine + sn-Glycerol 3-phosphate (R01470, EC 3.1.4.46). Catalysed by glycerophosphoryl diester phosphodiesterase: Metme_2986, Metme_3493.
* 2-Acyl-sn-glycero-3-phosphoethanolamine => Phosphatidylethanolamine. Acyl-[acyl-carrier protein] + 2-Acyl-sn-glycero-3-phosphoethanolamine <=> Acyl-carrier protein + Phosphatidylethanolamine (R04864, EC 2.3.1.40). Catalysed by acyl-[acyl-carrier-protein]-phospholipid O-acyltransferase / long-chain-fatty-acid--[acyl-carrier-protein] ligase: Metme_2061.
* CDP-diacylglycerol => Phosphatidylglycerophosphate. CDP-diacylglycerol + sn-Glycerol 3-phosphate <=> CMP + Phosphatidylglycerophosphate (R01801, EC 2.7.8.5). Catalysed by CDP-diacylglycerol---glycerol-3-phosphate 3-phosphatidyltransferase: Metme_1270.
* Phosphatidylglycerophosphate => Phosphatidylglycerol. Phosphatidylglycerophosphate + H2O <=> Phosphatidylglycerol + Orthophosphate (R02029, EC 3.1.3.27). Catalysed by phosphatidylglycerophosphatase A: Metme_0625.

The pathway described above: Glycerophospholipid metabolism - Methylomonas methanica
KEGG pathway mmt00564
Class: Metabolism > Lipid metabolism

[Modules complete in this genome]
* Phosphatidylethanolamine (PE) biosynthesis, PA => PS => PE (M00093)
